Guanine nucleotide-binding protein G(I)/G(S)/G(T) subunit beta-1 (Gnb1, UniProt Q9QWG8)

Organism: Rattus norvegicus

Regulation
[Muscarinic acetylcholine receptor M1:5-hydroxytryptamine receptor 2C:Gαq:Guanine nucleotide-binding protein G(I)/G(S)/G(T) subunit beta-1:Guanine nucleotide-binding protein G(T) subunit gamma-T1:Tubby protein homolog] activates (+) [Gαq:1-phosphatidylinositol 4,5-bisphosphate phosphodiesterase beta1:Tubby protein homolog:PIP2 [3H]]

Function
Guanine nucleotide-binding proteins (G proteins) are involved as a modulator or transducer in various transmembrane signaling systems. The beta and gamma chains are required for the GTPase activity, for replacement of GDP by GTP, and for G protein-effector interaction.